Organism: Miscanthus sinensis
Source: MsinensisCyc enzyme list, placed on PMN pathways by enzyme name (computationally predicted pathway/genome database)

Steps:
1. UDP-α-D-xylose <=> UDP-β-L-arabinopyranose (EC 5.1.3.5)
   enzyme: UDP-xylose 4-epimerase, encoded by Misin11G214800, Misin18G260400, Misin12G203200, Misin04G041800, Misin02G373700, Misin01G389700, Misin03G017900

Genes (7): Misin11G214800, Misin18G260400, Misin12G203200, Misin04G041800, Misin02G373700, Misin01G389700, Misin03G017900

This is the pathway UDP-β-L-arabinose biosynthesis I (from UDP-α-D-xylose)

Identifier: PWY-63
Synonyms: UDP-L-arabinose biosynthesis (de novo synthesis); UDP-L-arabinose biosynthesis I (from UDP-xylose)
Pathway class: UDP-sugar Biosynthesis
Part of: UDP-sugars interconversion
Linked pathways: UDP-α-D-xylose -> UDP-α-D-xylose biosynthesis
Evidence in the reference record: computational

Summary (from the reference record of this pathway):
General Information: L-Arabinose, the 4-epimer of D-xylose, is a monosaccharide found primarily in plants. It is mainly present in cell wall polymers such as pectic (rhamnogalacturonan I, rhamnogalacturonan II) and hemicellulosic (xylan, xyloglucan) components, as well as in the glycosyl-moieties of proteins such as arabinogalactan proteins and extensions [PMID 10517829, 10640355]. Although little is known of the incorporation of arabinose into these polymers or the contribution of the arabinosyl-substituents to the functions of the wall polymers, it has been demonstrated that arabinose-containing polymers are derived from UDP-L-arabinose, the activated sugar used by arabinosyltransferases. The formation of UDP-L-arabinose occurs via two routes: a) the de novo synthesis route (this pathway) involves the epimerisation of UDP-D-xylose by a UDP-D-xylose 4-epimerase, and b) a salvage pathway leading to the formation of UDP-L-arabinose from free arabinose (UDP-β-L-arabinose biosynthesis II (from β-L-arabinose)). Key Notes on the Enzymes: Few UDP-D-xylose 4-epimerases have been described in the literature although this enzymatic activity has been described for several plants [PMID 192218, 192219, 13821949, 5483919]. One has been purified from wheat germ extract. When the enzymatic activity of this enzyme was tested, the reversible conversion of UDP-L-arabinose (UDP-L-Ara) to UDP-D-xylose (UDP-D-Xyl) was achieved with an equilibrium constant of 1.25 [PMID 5483919]. More recently, the Arabidopsis thaliana MUR4 mutant was described which was shown to be affected in its ability to epimerize UDP-D-Xyl to UDP-L-Ara [PMID 10517829, 12566589]. Although the MUR4 protein was expressed in transgenic yeast cells and shown to possess UDP-D-xylose 4-epimerase activity, the corresponding enzyme has not yet been fully purified. Important Note: In cell wall the majority of arabinose is in a furanose, not pyranose, configuration.
